Organism: Solanum tuberosum
Source: MapMan bin assignment (PLAZA 5.0)

Component (1):
- LOC102584774 (protein LYK2)

Component (3):
LOC102580181 LOC102600521 PGSC0003DMG400028561

MapMan bin: External stimuli response > pathogen > pattern-triggered immunity (PTI) network > fungal elicitor response > CERK1-LYK5 chitin receptor complex
Identifier: 26.9.1.2.1
Parent bin: External stimuli response > pathogen > pattern-triggered immunity (PTI) network > fungal elicitor response
Child terms with annotated genes: External stimuli response > pathogen > pattern-triggered immunity (PTI) network > fungal elicitor response > CERK1-LYK5 chitin receptor complex > component LYK5 (1); External stimuli response > pathogen > pattern-triggered immunity (PTI) network > fungal elicitor response > CERK1-LYK5 chitin receptor complex > component CERK1 (3)
